EMBL GEMs Cyclobacterium qasimii M12 11B: Other Amino Acid Metabolism
Organism: Cyclobacterium qasimii M12 11B
3 reactions and 3 genes.
The model file names no subsystems; reactions are grouped by the subsystem or pathway that their identifiers have in BiGG, VMH, KEGG or MetaCyc, so a group may be only a fragment of its pathway.

reaction | equation | compartment | EC | gene rule | PMID
CHOLD: Choline dehydrogenase | Choline + NAD+ -> Betaine aldehyde + H+ + NADH | cytosol | 1.1.1.1 | WP_020890333.1 | -
DALAOX: D amino acid oxidase | D-Alanine + H2O + O2 -> Hydrogen peroxide + Ammonium + Pyruvate | cytosol | 1.4.3.3 | WP_020888883.1 | -
GTMLT: G glutamyltransferase | L-Alanine + Reduced glutathione -> Cys-Gly + 5 L Glutamyl L alanine | cytosol | 2.3.2.2 | WP_020891211.1 | -